NADH dehydrogenase in Parviterribacteraceae bacterium J379

Genome GCA_024666565.1 (Actinomycetota); 14 of 15 orthologous groups present.

- NuoB, NADH:ubiquinone oxidoreductase 20 kD subunit (chain B) or related Fe-S oxidoreductase (COG0377; EC 7.1.1.2): LRS13_08085 (UUY06283.1, 208 aa)
  a ubiquinone + NADH + 5 H(+)(in) = a ubiquinol + NAD(+) + 4 H(+)(out)
- NuoD, NADH:ubiquinone oxidoreductase 49 kD subunit (chain D) (COG0649; EC 7.1.1.2): LRS13_08075 (UUY05465.1, 417 aa)
  a ubiquinone + NADH + 5 H(+)(in) = a ubiquinol + NAD(+) + 4 H(+)(out)
- NuoK, NADH:ubiquinone oxidoreductase subunit 11 or 4L (chain K) (COG0713; EC 7.1.1.2): LRS13_08030 (UUY05458.1, 99 aa)
  a ubiquinone + NADH + 5 H(+)(in) = a ubiquinol + NAD(+) + 4 H(+)(out)
- NuoA, NADH:ubiquinone oxidoreductase subunit 3 (chain A) (COG0838; EC 7.1.1.2): LRS13_08090 (UUY05467.1, 118 aa)
  a ubiquinone + NADH + 5 H(+)(in) = a ubiquinol + NAD(+) + 4 H(+)(out)
- NuoJ, NADH:ubiquinone oxidoreductase subunit 6 (chain J) (COG0839; EC 7.1.1.2): LRS13_08035 (UUY05459.1, 211 aa)
  a ubiquinone + NADH + 5 H(+)(in) = a ubiquinol + NAD(+) + 4 H(+)(out)
- NuoC, NADH:ubiquinone oxidoreductase 27 kD subunit (chain C) (COG0852; EC 7.1.1.2): LRS13_08080 (UUY05466.1, 180 aa)
  a ubiquinone + NADH + 5 H(+)(in) = a ubiquinol + NAD(+) + 4 H(+)(out)
- NuoH, NADH:ubiquinone oxidoreductase subunit 1 (chain H) (COG1005; EC 7.1.1.2): LRS13_08050 (UUY05462.1, 343 aa)
  a ubiquinone + NADH + 5 H(+)(in) = a ubiquinol + NAD(+) + 4 H(+)(out)
- NuoN, NADH:ubiquinone oxidoreductase subunit 2 (chain N) (COG1007; EC 7.1.1.2): LRS13_08015 (UUY05455.1, 516 aa)
  a ubiquinone + NADH + 5 H(+)(in) = a ubiquinol + NAD(+) + 4 H(+)(out)
- NuoM, NADH:ubiquinone oxidoreductase subunit 4 (chain M) (COG1008; EC 7.1.1.2): LRS13_08020 (UUY05456.1, 591 aa)
  a ubiquinone + NADH + 5 H(+)(in) = a ubiquinol + NAD(+) + 4 H(+)(out)
- NuoL, Membrane H+-translocase/NADH:ubiquinone oxidoreductase subunit 5 (chain L)/Multisubunit Na+/H+ antiporter, MnhA subunit (COG1009; EC 7.1.1.2): LRS13_08025 (UUY05457.1, 672 aa), LRS13_11600 (UUY06124.1, 1333 aa)
  a ubiquinone + NADH + 5 H(+)(in) = a ubiquinol + NAD(+) + 4 H(+)(out)
- NuoG, NADH dehydrogenase/NADH:ubiquinone oxidoreductase 75 kD subunit (chain G) (COG1034; EC 7.1.1.2): LRS13_08055 (UUY05463.1, 817 aa)
  a ubiquinone + NADH + 5 H(+)(in) = a ubiquinol + NAD(+) + 4 H(+)(out)
- NuoI, Formate hydrogenlyase subunit 6/NADH:ubiquinone oxidoreductase 23 kD subunit (chain I) (COG1143; EC 7.1.1.2): LRS13_02140 (UUY04355.1, 87 aa), LRS13_08040 (UUY05460.1, 62 aa), LRS13_08045 (UUY05461.1, 143 aa)
  a ubiquinone + NADH + 5 H(+)(in) = a ubiquinol + NAD(+) + 4 H(+)(out)
- NuoF, NADH:ubiquinone oxidoreductase, NADH-binding 51 kD subunit (chain F) (COG1894; EC 7.1.1.2): LRS13_08060 (UUY06282.1, 118 aa)
  a ubiquinone + NADH + 5 H(+)(in) = a ubiquinol + NAD(+) + 4 H(+)(out)
- NuoE, NADH:ubiquinone oxidoreductase 24 kD subunit (chain E) (COG1905; EC 7.1.1.2): LRS13_08070 (UUY05464.1, 232 aa)
  a ubiquinone + NADH + 5 H(+)(in) = a ubiquinol + NAD(+) + 4 H(+)(out)
Not found in this genome: NDUFA12 (COG3761)
